Organism: Seonamhaeicola maritimus. Proteins placed by automatic annotation (unreviewed entries).

Sub-pathway: (S)-malate from fumarate
Step 1 of 1: fumarate hydratase (EC 4.2.1.2). Genes: fumC (FUA22_07975, A0A5C7GNB0)
  (S)-malate = fumarate + H2O [RHEA:12460]

Sub-pathway: isocitrate from oxaloacetate
Step 1 of 2: citrate synthase (unknown stereospecificity) (EC 2.3.3.16); citrate (Si)-synthase (EC 2.3.3.1). Genes: FUA22_02795 (A0A5C7GKN4)
  oxaloacetate + acetyl-CoA + H2O = citrate + CoA + H(+) [RHEA:16845]
Step 2 of 2: aconitate hydratase (EC 4.2.1.3). Genes: FUA22_18085 (A0A5C7GDI1)
  citrate = D-threo-isocitrate [RHEA:10336]

Sub-pathway: succinate from succinyl-CoA (ligase route)
Step 1 of 1: succinate--CoA ligase (ADP-forming) (EC 6.2.1.5); succinate--CoA ligase (GDP-forming) (EC 6.2.1.4). Genes: sucC (FUA22_04750, A0A5C7GL21), sucD (FUA22_07745, A0A5C7GNA4)
  succinate + ATP + CoA = succinyl-CoA + ADP + phosphate [RHEA:17661]
  GTP + succinate + CoA = succinyl-CoA + GDP + phosphate [RHEA:22120]

Not placed at a step:
Other members. Genes: FUA22_02790 (A0A5C7GLK3)

Pathway: tricarboxylic acid cycle (carbohydrate metabolism) in Seonamhaeicola maritimus.
